Organism: Rosa chinensis
Source: RchinensisCyc enzyme list, placed on PMN pathways by enzyme name (computationally predicted pathway/genome database)

Reactions in order:
1. butan-1-ol + acetyl-CoA => butyl acetate + coenzyme A (EC 2.3.1.84)
   enzyme: butanol acetyltransferase, encoded by RcHm_v2.0_Chr6g0301621, RcHm_v2.0_Chr1g0370641
2. benzyl alcohol + benzoyl-CoA => benzyl benzoate + coenzyme A (EC 2.3.1.196)
   enzyme: benzoyl-CoA:benzyl alcohol benzoyltransferase, encoded by RcHm_v2.0_Chr7g0214161, RcHm_v2.0_Chr7g0214231, RcHm_v2.0_Chr7g0214321, RcHm_v2.0_Chr7g0214351, RcHm_v2.0_Chr7g0214391, RcHm_v2.0_Chr7g0214451, RcHm_v2.0_Chr6g0272991
3. benzoyl-CoA + butan-1-ol => butyl benzoate + coenzyme A (EC 2.3.1.84)
   no enzyme is linked to this step in the database
4. propanoyl-CoA + butan-1-ol => butyl propanoate + coenzyme A (EC 2.3.1.84)
   enzyme: propanoyl-CoA:butanol O-propanoyltransferase, encoded by RcHm_v2.0_Chr6g0301621, RcHm_v2.0_Chr1g0370641
5. acetyl-CoA + propan-1-ol => propyl acetate + coenzyme A (EC 2.3.1.84)
   enzyme: acetyl-CoA:propanol O-acetyltransferase, encoded by RcHm_v2.0_Chr6g0301621, RcHm_v2.0_Chr1g0370641
6. propanoyl-CoA + ethanol => ethyl propanoate + coenzyme A (EC 2.3.1.84)
   enzyme: propanoyl-CoA:ethanol O-propanoyltransferase, encoded by RcHm_v2.0_Chr6g0301621, RcHm_v2.0_Chr1g0370641
7. benzoyl-CoA + propan-1-ol => propyl benzoate + coenzyme A (EC 2.3.1.84)
   no enzyme is linked to this step in the database

Genes (9): RcHm_v2.0_Chr6g0301621, RcHm_v2.0_Chr1g0370641, RcHm_v2.0_Chr7g0214161, RcHm_v2.0_Chr7g0214231, RcHm_v2.0_Chr7g0214321, RcHm_v2.0_Chr7g0214351, RcHm_v2.0_Chr7g0214391, RcHm_v2.0_Chr7g0214451, RcHm_v2.0_Chr6g0272991

Pathway name: volatile esters biosynthesis (during fruit ripening)

Identifier: PWY-6801
Synonyms: ethylene-stimulated fruit ester biosynthesis
Pathway class: Metabolic Clusters; Phenylpropanoid Derivative Biosynthesis
Expected taxonomic range: Viridiplantae
Expected taxonomic range: Viridiplantae
References: PMID 21450321, 9177311, 20189207

Summary (from the reference record of this pathway):
The plant hormone ethylene plays an important role in the fruit ripening stages of climacteric fruits. It triggers the formation of complex sets of flavor and aroma volatiles at specific stages of fruit ripening [PMID 9177311]. In kiwi fruits, volatile esters are formed by the action of acyltransferases belonging to BAHD (benzyl alcohol-acetyl-, anthocyanin-O-hydroxy-cinnamoyl-, anthranilate-N-hydroxycinnamoyl/benzoyl-, deacetyl-vindoline) superfamily. The BAHD proteins use Coenzyme A (CoA)-thioesters as acyl donors, and one sub group of alcohol acyltransferases produce volatile esters that are associated with fruity aroma. The alcohol acylation of ripening specific acyltransferases was molecularly analyzed [PMID 21450321]. The fruit ester profiles of the kiwifruit cultivars reach peak levels at the soft end of their eating firmness stage [PMID 9177311]. Methylsulfanyl alkanoate and benzoate esters are part of the volatile profiles of kiwifruit [PMID 20189207]. ethanol is the major alcohol detected in kiwi cultivars and nearly 50% of volatile esters are ethyl esters. About this pathway The changes of volatile profiles in response to ethylene is well researched, and the above pathway documents the volatile ester formation during specific fruit ripening stages. The substrate preferences of the alcohol acyltransferase (AAT) was analyzed and found to be variable in the AAT transcripts of kiwifruit. AT16 possessed benzoyl-CoA:alcohol O-acyltransferase activity and AT9 has an acetyl-CoA:alcohol O-acyltransferase activity. Although ethanol is the main alcohol in ripe kiwifruit, AT16 and AT9 were more reactive with n-butanol as compared to ethanol [PMID 21450321].
